Organism: Geodermatophilus obscurus DSM 43160. Proteins placed by automatic annotation (unreviewed entries).

Sub-pathway: phenylpyruvate from prephenate
Step 1 of 1: prephenate dehydratase (EC 4.2.1.51). Genes: pheA (Gobs_0268, D2S443)
  prephenate + H(+) = 3-phenylpyruvate + CO2 + H2O [RHEA:21648]

Pathway: L-phenylalanine biosynthesis (amino-acid biosynthesis) in Geodermatophilus obscurus DSM 43160.
